Organism: Drosophila melanogaster

Ligands in cell-cell communication lists:
- BthD (Selenoprotein BthD): listed by FlyPhoneDB2; other; low rank; prediction

Receptor: Csgalnact